# Cellular respiration > tricarboxylic acid cycle > 2-oxoglutarate dehydrogenase complex

Organism: Dioscorea dumetorum
Source: MapMan bin assignment (PLAZA 5.0)

Cellular respiration > tricarboxylic acid cycle > 2-oxoglutarate dehydrogenase complex > component E1 (5):
DDU059G0172, DDU137G0026, DDU550G0893, DDU743G0167, DDU815G0026

Cellular respiration > tricarboxylic acid cycle > 2-oxoglutarate dehydrogenase complex > component E2 (3):
DDU556G1051, DDU613G0679, DDU127G0017

Cellular respiration > tricarboxylic acid cycle > 2-oxoglutarate dehydrogenase complex > dihydrolipoamide dehydrogenase component E3 (2):
DDU479G0247, DDU082G0015

Identifier: 2.3.4
Parent bin: Cellular respiration > tricarboxylic acid cycle
Child terms with annotated genes: Cellular respiration > tricarboxylic acid cycle > 2-oxoglutarate dehydrogenase complex > component E1 (5); Cellular respiration > tricarboxylic acid cycle > 2-oxoglutarate dehydrogenase complex > component E2 (3); Cellular respiration > tricarboxylic acid cycle > 2-oxoglutarate dehydrogenase complex > dihydrolipoamide dehydrogenase component E3 (2)
